Purine nucleoside salvage in Mycobacterium szulgai

Class: Purine metabolism. Proteins placed by automatic annotation (unreviewed entries).

Member: purine-nucleoside phosphorylase (EC 2.4.2.1). Genes: AWC27_04410 (A0A1X2EBX4)
  a purine 2'-deoxy-D-ribonucleoside + phosphate = a purine nucleobase + 2-deoxy-alpha-D-ribose 1-phosphate [RHEA:36431]
